# RNA polymerase - Emticicia oligotrophica
KEGG pathway eol03020
Organism: Emticicia oligotrophica (Prokaryotes > Bacteria > Bacteroidota > Emticicia)
Projected from a reference pathway through KEGG orthologs, so not all of it need apply to this organism.
Only part of this genome's gene assignments is listed here.
Class: Genetic Information Processing > Transcription

Genes
* Emtol_0488: DNA-directed RNA polymerase subunit alpha [K03040; EC 2.7.7.6]
* Emtol_1431: DNA-directed RNA polymerase subunit beta [K03043; EC 2.7.7.6]
* Emtol_1432: DNA-directed RNA polymerase subunit beta' [K03046; EC 2.7.7.6]
